One subsystem of EMBL GEMs Sulfurimonas autotrophica DSM 16294, a genome-scale metabolic model of Sulfurimonas autotrophica DSM 16294: 7 reactions and 7 genes.
The model file names no subsystems; reactions are grouped by the subsystem or pathway that their identifiers have in BiGG, VMH, KEGG or MetaCyc, so a group may be only a fragment of its pathway.

1. Ribose-5-phosphate isomerase, EC 5.3.1.6
   Alpha-D-Ribose 5-phosphate <-> D-Ribulose 5-phosphate  (cytosol)
   Genes: WP_013327030.1

2. Ribulose 5-phosphate 3-epimerase, EC 5.1.3.1
   D-Ribulose 5-phosphate <-> D-Xylulose 5-phosphate  (cytosol)
   Genes: WP_013326377.1

3. Transketolase, EC 2.2.1.1
   Alpha-D-Ribose 5-phosphate + D-Xylulose 5-phosphate <-> Glyceraldehyde 3-phosphate + Sedoheptulose 7-phosphate  (cytosol)
   Genes: WP_013326108.1 or (WP_013327302.1 and WP_013327303.1)

4. Transaldolase, EC 2.2.1.2
   Glyceraldehyde 3-phosphate + Sedoheptulose 7-phosphate <-> D-Erythrose 4-phosphate + D-Fructose 6-phosphate  (cytosol)
   Genes: WP_013327456.1

5. Sedoheptulose 1,7-bisphosphate D-glyceraldehyde-3-phosphate-lyase, EC 4.1.2.13
   Sedoheptulose 1,7-bisphosphate <-> Dihydroxyacetone phosphate + D-Erythrose 4-phosphate  (cytosol)
   Genes: WP_013327486.1

6. Transketolase, EC 2.2.1.1
   D-Erythrose 4-phosphate + D-Xylulose 5-phosphate <-> D-Fructose 6-phosphate + Glyceraldehyde 3-phosphate  (cytosol)
   Genes: WP_013326108.1 or (WP_013327302.1 and WP_013327303.1)

7. Phosphofructokinase (s7p), EC 2.7.1.11
   ATP + Sedoheptulose 7-phosphate -> ADP + H+ + Sedoheptulose 1,7-bisphosphate  (cytosol)

Subsystem: Pentose phosphate pathway